Pathway: Histidine metabolism - Halalkalicoccus jeotgali
KEGG pathway hje00340
Organism: Halalkalicoccus jeotgali (Prokaryotes > Archaea > Methanobacteriota > Halalkalicoccus)
The steps and any description are KEGG's general ones. This genome's genes are matched to them by orthology.
Class: Metabolism > Amino acid metabolism

Histidine biosynthesis, PRPP => histidine (module M00026, partly present)
(1) 5-Phospho-alpha-D-ribose 1-diphosphate <=> 1-(5-Phospho-D-ribosyl)-ATP. 1-(5-Phospho-D-ribosyl)-ATP + Diphosphate <=> ATP + 5-Phospho-alpha-D-ribose 1-diphosphate (R01071, EC 2.4.2.17). Catalysed by ATP phosphoribosyltransferase: hisG (HacjB3_02095).
(2) 1-(5-Phospho-D-ribosyl)-ATP => Phosphoribosyl-AMP. 1-(5-Phospho-D-ribosyl)-ATP + H2O <=> Phosphoribosyl-AMP + Diphosphate (R04035, EC 3.6.1.31). Catalysed by phosphoribosyl-ATP pyrophosphohydrolase: HacjB3_13360.
(3) Phosphoribosyl-AMP => 5-(5-Phospho-D-ribosylaminoformimino)-1-(5-phosphoribosyl)-imidazole-4-carboxamide. Phosphoribosyl-AMP + H2O <=> 5-(5-Phospho-D-ribosylaminoformimino)-1-(5-phosphoribosyl)-imidazole-4-carboxamide (R04037, EC 3.5.4.19). Catalysed by phosphoribosyl-AMP cyclohydrolase: HacjB3_00240.
(4) 5-(5-Phospho-D-ribosylaminoformimino)-1-(5-phosphoribosyl)-imidazole-4-carboxamide <=> N-(5'-Phospho-D-1'-ribulosylformimino)-5-amino-1-(5''-phospho-D-ribosyl)-4-imidazolecarboxamide (R04640, EC 5.3.1.16). Catalysed by phosphoribosylformimino-5-aminoimidazole carboxamide ribotide isomerase: HacjB3_00220.
(5) N-(5'-Phospho-D-1'-ribulosylformimino)-5-amino-1-(5''-phospho-D-ribosyl)-4-imidazolecarboxamide => D-erythro-1-(Imidazol-4-yl)glycerol 3-phosphate. N-(5'-Phospho-D-1'-ribulosylformimino)-5-amino-1-(5''-phospho-D-ribosyl)-4-imidazolecarboxamide + L-Glutamine <=> D-erythro-1-(Imidazol-4-yl)glycerol 3-phosphate + 1-(5'-Phosphoribosyl)-5-amino-4-imidazolecarboxamide + L-Glutamate (R04558, EC 4.3.2.10). Catalysed by imidazole glycerol-phosphate synthase subunit HisF: HacjB3_09895; imidazole glycerol-phosphate synthase subunit HisH: hisH (HacjB3_03660).
(6) D-erythro-1-(Imidazol-4-yl)glycerol 3-phosphate => 3-(Imidazol-4-yl)-2-oxopropyl phosphate. D-erythro-1-(Imidazol-4-yl)glycerol 3-phosphate <=> 3-(Imidazol-4-yl)-2-oxopropyl phosphate + H2O (R03457, EC 4.2.1.19). Catalysed by imidazoleglycerol-phosphate dehydratase: hisB (HacjB3_00290).
(7) 3-(Imidazol-4-yl)-2-oxopropyl phosphate <=> L-Histidinol phosphate. L-Histidinol phosphate + 2-Oxoglutarate <=> 3-(Imidazol-4-yl)-2-oxopropyl phosphate + L-Glutamate (R03243, EC 2.6.1.9). Catalysed by histidinol-phosphate aminotransferase: HacjB3_07430.
(8) L-Histidinol phosphate => L-Histidinol. Reaction R03013. No gene is listed for this step.
(9) L-Histidinol => L-Histidinal. L-Histidinol + NAD+ <=> L-Histidinal + NADH + H+ (R03012, EC 1.1.1.23). Catalysed by histidinol dehydrogenase: hisD (HacjB3_07080).
(10) L-Histidinal => L-Histidine. L-Histidinal + H2O + NAD+ <=> L-Histidine + NADH + H+ (R01163, EC 1.1.1.23). Catalysed by histidinol dehydrogenase: hisD.

Further reactions
Imidazole-4-acetaldehyde => Imidazole-4-acetate. Imidazole-4-acetaldehyde + NAD+ + H2O <=> Imidazole-4-acetate + NADH + H+ (R04065, EC 1.2.1.3). Catalysed by aldehyde dehydrogenase (NAD+): HacjB3_10575, HacjB3_11375, HacjB3_17563.
